Path2Models BMID000000141967: Drug metabolism - cytochrome P450
Organism: Aedes aegypti
10 reactions and 18 genes.
The model assigns no subsystems; reactions are grouped by the KEGG pathway of their KEGG reaction, so a group may be only a fragment of its pathway. Arrows are two-way because the pipeline did not curate directions.

1. 4-glutathionyl cyclophosphamide hydrolase, EC 2.5.1.18
   H2O + 4-Glutathionyl cyclophosphamide <=> Aldophosphamide + glutathione  (intracellular)
   Genes: AaeL_AAEL000092 or AaeL_AAEL001061 or AaeL_AAEL001078 or AaeL_AAEL001090 or AaeL_AAEL004229 or AaeL_AAEL006829 or AaeL_AAEL007955 or AaeL_AAEL009016 or AaeL_AAEL009017 or AaeL_AAEL009020 or AaeL_AAEL010157 or AaeL_AAEL011752
   KEGG R08280

2. alcophosphamide:NAD+ oxidoreductase, EC 1.1.1.1
   H(+) + NADH(2-) + Aldophosphamide <=> Alcophosphamide + NAD(+)  (intracellular)
   Genes: AaeL_AAEL006458
   KEGG R08281

3. 2-phenyl-1,3-propanediol monocarbamate:NAD+ oxidoreductase, EC 1.1.1.1
   H(+) + NADH(2-) + 3-Carbamoyl-2-phenylpropionaldehyde <=> 2-Phenyl-1,3-propanediol monocarbamate + NAD(+)  (intracellular)
   Genes: AaeL_AAEL006458
   KEGG R08306

4. 4-hydroxy-5-phenyltetrahydro-1,3-oxazin-2-one:NAD+ oxidoreductase, EC 1.1.1.1
   H(+) + NADH(2-) + 5-Phenyl-1,3-oxazinane-2,4-dione <=> 4-Hydroxy-5-phenyltetrahydro-1,3-oxazin-2-one + NAD(+)  (intracellular)
   Genes: AaeL_AAEL006458
   KEGG R08310

5. R08261, EC 2.4.1.17
   H(+) + Codeine-6-glucuronide + UDP <=> codeine(1+) + UDP-alpha-D-glucuronate(3-)  (intracellular)
   Genes: AaeL_AAEL001804 or AaeL_AAEL002688 or AaeL_AAEL014244 or AaeL_AAEL014246
   KEGG R08261

6. R08262, EC 2.4.1.17
   H(+) + UDP + Morphine-3-glucuronide <=> morphine(1+) + UDP-alpha-D-glucuronate(3-)  (intracellular)
   Genes: AaeL_AAEL001804 or AaeL_AAEL002688 or AaeL_AAEL014244 or AaeL_AAEL014246
   KEGG R08262

7. R08263, EC 2.4.1.17
   H(+) + UDP + Morphine-6-glucuronide <=> morphine(1+) + UDP-alpha-D-glucuronate(3-)  (intracellular)
   Genes: AaeL_AAEL001804 or AaeL_AAEL002688 or AaeL_AAEL014244 or AaeL_AAEL014246
   KEGG R08263

8. Citalopram:oxygen oxidoreductase(deaminating)(flavin-containing), EC 1.4.3.4
   H2O + dioxygen + Citalopram <=> hydrogen peroxide + Citalopram aldehyde + dimethylaminium  (intracellular)
   Genes: AaeL_AAEL000542
   KEGG R08346

9. Demethylcitalopram:oxygen oxidoreductase(deaminating)(flavin-containing), EC 1.4.3.4
   H2O + dioxygen + Demethylcitalopram <=> hydrogen peroxide + methylammonium + Citalopram aldehyde  (intracellular)
   Genes: AaeL_AAEL000542
   KEGG R08347

10. didemethylcitalopram:oxygen oxidoreductase(deaminating)(flavin-containing), EC 1.4.3.4
   H2O + dioxygen + Didemethylcitalopram <=> NH4(+) + hydrogen peroxide + Citalopram aldehyde  (intracellular)
   Genes: AaeL_AAEL000542
   KEGG R08348